One subsystem of EMBL GEMs Leptospira alstonii GWTS 1, a genome-scale metabolic model of Leptospira alstonii GWTS 1: 5 reactions and 6 genes.
The model file names no subsystems; reactions are grouped by the subsystem or pathway that their identifiers have in BiGG, VMH, KEGG or MetaCyc, so a group may be only a fragment of its pathway.

1. Quinon:iron(III) oxidoreductase
   2 Fe3+ [extracellular space] + Ubiquinol [cytosol] => 2 Fe2+ [extracellular space] + 2 H+ [extracellular space] + Ubiquinone [cytosol]

2. NADH dehydrogenase
   3 H+ [cytosol] + Nicotinamide adenine dinucleotide - reduced [cytosol] + Ubiquinone [cytosol] => Nicotinamide adenine dinucleotide [cytosol] + 2 H+ [extracellular space] + Ubiquinol [cytosol]
   Genes: WP_069608103.1

3. Cytochrome-c oxidase (2 protons translocated) periplasm, EC 1.9.3.1
   4 H+ [cytosol] + 0.5 O2 [cytosol] + 2 Ferrocytochrome C [cytosol] => H2O [cytosol] + 2 H+ [periplasm] + 2 Ferricytochrome c [cytosol]
   Genes: WP_069605921.1 and WP_069608828.1 and WP_069609391.1 and WP_083244179.1

4. Cytochrome b Cytochrome c electron transfer
   Ferrocytochrome c C42H53FeN8O6S2 + Ferricytochrome c <=> Ferricytochrome b + Ferrocytochrome C  (cytosol)
   Genes: WP_069606280.1

5. Cytochrome b Menaquinone oxidoreductase
   Menaquinol 8 [cytosol] + 2 Ferricytochrome b [cytosol] => Menaquinone 8 [cytosol] + 2 H+ [periplasm] + 2 Ferrocytochrome c C42H53FeN8O6S2 [cytosol]

Subsystem: Energy Metabolism